Lipid IV(A) biosynthesis in Caldithrix abyssi DSM 13497

Class: Glycolipid biosynthesis. Proteins placed by automatic annotation (unreviewed entries).

Sub-pathway: lipid IV(A) from (3R)-3-hydroxytetradecanoyl-[acyl-carrier-protein] and UDP-N-acetyl-alpha-D-glucosamine
Step 1 of 6: acyl-[acyl-carrier-protein]--UDP-N-acetylglucosamine O-acyltransferase (EC 2.3.1.129). Genes: lpxA (Calab_3663, H1XNM3)
  a (3R)-hydroxyacyl-[ACP] + UDP-N-acetyl-alpha-D-glucosamine = a UDP-3-O-[(3R)-3-hydroxyacyl]-N-acetyl-alpha-D-glucosamine + holo-[ACP] [RHEA:67812]
Step 2 of 6: UDP-3-O-acyl-N-acetylglucosamine deacetylase (EC 3.5.1.108); 3-hydroxyacyl-[acyl-carrier-protein] dehydratase (EC 4.2.1.59). Genes: lpxC (Calab_3664, H1XNM4)
  a UDP-3-O-[(3R)-3-hydroxyacyl]-N-acetyl-alpha-D-glucosamine + H2O = a UDP-3-O-[(3R)-3-hydroxyacyl]-alpha-D-glucosamine + acetate [RHEA:67816]
  a (3R)-hydroxyacyl-[ACP] = a (2E)-enoyl-[ACP] + H2O [RHEA:13097]
Step 6 of 6: tetraacyldisaccharide 4'-kinase (EC 2.7.1.130). Genes: lpxK (Calab_1365, H1XNZ6)
  a lipid A disaccharide + ATP = a lipid IVA + ADP + H(+) [RHEA:67840]
